Cholesterol biosynthesis in Baryphthengus martii

Class: Steroid biosynthesis. Proteins placed by automatic annotation (unreviewed entries).

Member: Delta(14)-sterol reductase (EC 1.3.1.70). Genes: Lbr (BARMAR_R13618, A0A7K9ECD3)
  4,4-dimethyl-5alpha-cholesta-8,24-dien-3beta-ol + NADP(+) = 4,4-dimethyl-5alpha-cholesta-8,14,24-trien-3beta-ol + NADPH + H(+) [RHEA:18561]
  4,4-dimethyl-8,14-cholestadien-3beta-ol + NADPH + H(+) = 4,4-dimethyl-5alpha-cholest-8-en-3beta-ol + NADP(+) [RHEA:46812]
  5alpha-cholest-8,14-dien-3beta-ol + NADPH + H(+) = 5alpha-cholest-8-en-3beta-ol + NADP(+) [RHEA:46456]
Member: 7-dehydrocholesterol reductase (EC 1.3.1.21). Genes: Dhcr7 (BARMAR_R11196, A0A7K9EH25)
  cholesterol + NADP(+) = 7-dehydrocholesterol + NADPH + H(+) [RHEA:23984]
  7-dehydrodesmosterol + NADPH + H(+) = desmosterol + NADP(+) [RHEA:46740]
